Organism: Halalkalibacter akibai JCM 9157. Proteins placed by automatic annotation (unreviewed entries).

Member: glycine hydroxymethyltransferase (EC 2.1.2.1). Genes: glyA (JCM9157_649, W4QNH3)
  (6R)-5,10-methylene-5,6,7,8-tetrahydrofolate + glycine + H2O = (6S)-5,6,7,8-tetrahydrofolate + L-serine [RHEA:15481]
Member: methylenetetrahydrofolate dehydrogenase (NADP(+)) (EC 1.5.1.5); methenyltetrahydrofolate cyclohydrolase (EC 3.5.4.9). Genes: folD (JCM9157_3505, W4QYG2)
  (6R)-5,10-methylene-5,6,7,8-tetrahydrofolate + NADP(+) = (6R)-5,10-methenyltetrahydrofolate + NADPH [RHEA:22812]
  (6R)-5,10-methenyltetrahydrofolate + H2O = (6R)-10-formyltetrahydrofolate + H(+) [RHEA:23700]
Other members. Genes: JCM9157_1593 (W4QR25)

Pathway: tetrahydrofolate interconversion (one-carbon metabolism) in Halalkalibacter akibai JCM 9157.
